Ribosome - Halanaerobium praevalens
KEGG pathway hpk03010
Organism: Halanaerobium praevalens (Prokaryotes > Bacteria > Clostridia > Halanaerobium)
Genes are placed on KEGG's reference pathway by orthology. The organism may not use every step.
Class: Genetic Information Processing > Translation

[Genes]
- Hprae_R0001: 16S ribosomal RNA [K01977]
- Hprae_R0021: 16S ribosomal RNA [K01977]
- Hprae_R0051: 16S ribosomal RNA [K01977]
- Hprae_R0067: 16S ribosomal RNA [K01977]
- Hprae_R0004: 23S ribosomal RNA [K01980]
- Hprae_R0024: 23S ribosomal RNA [K01980]
- Hprae_R0050: 23S ribosomal RNA [K01980]
- Hprae_R0066: 23S ribosomal RNA [K01980]
- Hprae_R0005: 5S ribosomal RNA [K01985]
- Hprae_R0025: 5S ribosomal RNA [K01985]
- Hprae_R0049: 5S ribosomal RNA [K01985]
- Hprae_R0065: 5S ribosomal RNA [K01985]
- Hprae_0784: hydroxymethylbutenyl pyrophosphate reductase [K02945]
- Hprae_0942: SSU ribosomal protein S2P [K02967]
- Hprae_1681: SSU ribosomal protein S3P [K02982]
- Hprae_1661: SSU ribosomal protein S4P [K02986]
- Hprae_2006: SSU ribosomal protein S4P [K02986]
- Hprae_1670: SSU ribosomal protein S5P [K02988]
- Hprae_2095: ribosomal protein S6 [K02990]
- Hprae_1691: SSU ribosomal protein S7P [K02992]
- Hprae_1673: SSU ribosomal protein S8P [K02994]
- Hprae_1653: SSU ribosomal protein S9P [K02996]
- Hprae_1688: SSU ribosomal protein S10P [K02946]
- Hprae_1662: SSU ribosomal protein S11P [K02948]
- Hprae_1692: SSU ribosomal protein S12P [K02950]
- Hprae_1663: SSU ribosomal protein S13P [K02952]
- Hprae_1674: SSU ribosomal protein S14P [K02954]
- Hprae_0963: SSU ribosomal protein S15P [K02956]
- Hprae_0918: SSU ribosomal protein S16P [K02959]
- Hprae_1678: SSU ribosomal protein S17P [K02961]
- Hprae_2093: SSU ribosomal protein S18P [K02963]
- Hprae_1683: SSU ribosomal protein S19P [K02965]
- Hprae_0641: SSU ribosomal protein S20P [K02968]
- Hprae_1698: LSU ribosomal protein L1P [K02863]
- Hprae_1684: LSU ribosomal protein L2P [K02886]
- Hprae_1687: LSU ribosomal protein L3P [K02906]
- Hprae_1686: LSU ribosomal protein L4P [K02926]
- Hprae_1675: LSU ribosomal protein L5P [K02931]
- Hprae_1672: LSU ribosomal protein L6P [K02933]
- Hprae_1693: ribosomal protein L7Ae/L30e/S12e/Gadd45 [K07590]
- Hprae_2091: ribosomal protein L9 [K02939]
- Hprae_1697: LSU ribosomal protein L10P [K02864]
- Hprae_1699: LSU ribosomal protein L11P [K02867]
- Hprae_1696: LSU ribosomal protein L12P [K02935]
- Hprae_1654: LSU ribosomal protein L13P [K02871]
- Hprae_1677: LSU ribosomal protein L14P [K02874]
- Hprae_1669: LSU ribosomal protein L15P [K02876]
- Hprae_1680: LSU ribosomal protein L16P [K02878]
- Hprae_1659: LSU ribosomal protein L17P [K02879]
- Hprae_1671: LSU ribosomal protein L18P [K02881]
- Hprae_0923: LSU ribosomal protein L19P [K02884]
- Hprae_0816: LSU ribosomal protein L20P [K02887]
- Hprae_1224: LSU ribosomal protein L21P [K02888]
- Hprae_1682: LSU ribosomal protein L22P [K02890]
- Hprae_1685: LSU ribosomal protein L23P [K02892]
- Hprae_1676: LSU ribosomal protein L24P [K02895]
- Hprae_1749: ribosomal 5S rRNA E-loop binding protein Ctc/L25/TL5 [K02897]
- Hprae_1223: LSU ribosomal protein L27P [K02899]
- Hprae_0758: LSU ribosomal protein L28P [K02902]
- Hprae_1679: LSU ribosomal protein L29P [K02904]
- Hprae_1977: LSU ribosomal protein L31P [K02909]
- Hprae_0775: LSU ribosomal protein L32P [K02911]
- Hprae_1702: LSU ribosomal protein L33P [K02913]
- Hprae_0815: LSU ribosomal protein L35P [K02916]
- Hprae_1664: LSU ribosomal protein L36P [K02919]
